# RNA processing > RNA 3'-end processing > mRNA polyadenylation > Cleavage and Polyadenylation Specificity Factor (CPSF) complex > component CPSF100/Ydh1

Organism: Erigeron canadensis
Source: MapMan bin assignment (PLAZA 5.0)

Genes assigned to this bin (1):
- ECA238G4262

Identifier: 16.3.1.2.2
Parent bin: RNA processing > RNA 3'-end processing > mRNA polyadenylation > Cleavage and Polyadenylation Specificity Factor (CPSF) complex
